Pyridoxal 5'-phosphate biosynthesis in Psilocybe cyanescens

Class: Cofactor biosynthesis. Proteins placed by automatic annotation (unreviewed entries).

Member: pyridoxal 5'-phosphate synthase (glutamine hydrolyzing) (EC 4.3.3.6). Genes: CVT25_015761 (A0A409WRW9)
  aldehydo-D-ribose 5-phosphate + D-glyceraldehyde 3-phosphate + L-glutamine = pyridoxal 5'-phosphate + L-glutamate + phosphate + 3 H2O + H(+) [RHEA:31507]
